Organism: Parageobacillus caldoxylosilyticus NBRC 107762. Proteins placed by automatic annotation (unreviewed entries).

Other members. Genes: efp (GCA01S_021_00450, A0A023DEQ1)

Pathway: polypeptide chain elongation (protein biosynthesis) in Parageobacillus caldoxylosilyticus NBRC 107762.
